Organism: Arabidopsis thaliana
Source: MapMan bin assignment (PLAZA 5.0)

Genes assigned to this bin (1):
- SECA2 (Preprotein translocase SecA family protein)

MapMan bin: Protein translocation > chloroplast > inner envelope Sec2 post-import insertion system > component SecA2
Identifier: 23.1.4.1
Parent bin: Protein translocation > chloroplast > inner envelope Sec2 post-import insertion system
